Pathway: Cyanoamino acid metabolism - Corynebacterium massiliense
KEGG pathway cmas00460
Organism: Corynebacterium massiliense (Prokaryotes > Bacteria > Actinomycetota > Corynebacterium)
Genes are placed on KEGG's reference pathway by orthology. The organism may not use every step.
Class: Metabolism > Metabolism of other amino acids

Reactions:
  Formamide => Ammonia. Formamide + H2O <=> Formate + Ammonia (R00524, EC 3.5.1.49). Catalysed by formamidase: amdA1 (CMASS_01765).
  L-Asparagine => L-Aspartate. L-Asparagine + H2O <=> L-Aspartate + Ammonia (R00485, EC 3.5.1.1). Catalysed by L-asparaginase: ansZ (CMASS_06995).
  3-Cyano-L-alanine => gamma-Glutamyl-beta-cyanoalanine. 3-Cyano-L-alanine + L-Glutamate <=> gamma-Glutamyl-beta-cyanoalanine + H2O (R03970, EC 2.3.2.2). Catalysed by gamma-glutamyltranspeptidase / glutathione hydrolase: ggt (CMASS_06710).
  3-Aminopropiononitrile => gamma-Glutamyl-beta-aminopropiononitrile. 3-Aminopropiononitrile + L-Glutamate <=> gamma-Glutamyl-beta-aminopropiononitrile + H2O (R03971, EC 2.3.2.2). Catalysed by gamma-glutamyltranspeptidase / glutathione hydrolase: ggt.
  Glycine <=> L-Serine. 5,10-Methylenetetrahydrofolate + Glycine + H2O <=> Tetrahydrofolate + L-Serine (R00945, EC 2.1.2.1). Catalysed by glycine hydroxymethyltransferase: glyA1 (CMASS_03755).
